Mismatch repair - Falco cherrug (Saker falcon)
KEGG pathway fch03430
Organism: Falco cherrug (Saker falcon) (Eukaryotes > Animals > Birds > Falconiformes)
Projected from a reference pathway through KEGG orthologs, so not all of it need apply to this organism.
Class: Genetic Information Processing > Replication and repair

[Genes]
SSBP1 (114015712): single-stranded DNA-binding protein, mitochondrial isoform X1 [K03111]
PMS2 (102050698): mismatch repair endonuclease PMS2 [K10858]
MLH1 (102048382): DNA mismatch repair protein Mlh1 isoform X1 [K08734]
MSH6 (102051882): DNA mismatch repair protein Msh6 [K08737]
MSH2 (102053065): DNA mismatch repair protein Msh2 [K08735]
MSH3 (102047877): DNA mismatch repair protein Msh3 isoform X1 [K08736]
MLH3 (102059648): DNA mismatch repair protein Mlh3 isoform X2 [K08739]
RFC1 (102059508): replication factor C subunit 1 [K10754]
RFC4 (102047231): replication factor C subunit 4 [K10755]
RFC2 (102059579): replication factor C subunit 2 [K10755]
RFC5 (102052734): replication factor C subunit 5 [K10756]
RFC3 (102053379): replication factor C subunit 3 [K10756]
PCNA (102055712): proliferating cell nuclear antigen [K04802]
EXO1 (102048938): exonuclease 1 [K10746; EC 3.1.-.-]
RPA1 (102047114): replication protein A 70 kDa DNA-binding subunit [K07466]
RPA2 (102045910): replication protein A 32 kDa subunit [K10739]
RPA3 (102058868): replication protein A 14 kDa subunit isoform X1 [K10740]
POLD1 (102048641): LOW QUALITY PROTEIN: DNA polymerase delta catalytic subunit [K02327; EC 2.7.7.7]
POLD2 (102051699): DNA polymerase delta subunit 2 [K02328]
POLD3 (102055284): DNA polymerase delta subunit 3 [K03504]
